RNA processing > RNA 3'-end processing > mRNA polyadenylation > Cleavage and Polyadenylation Specificity Factor (CPSF) complex > nuclease component CPSF73-I
Vanilla planifolia, MapMan bin assignment (PLAZA 5.0)

Identifier: 16.3.1.2.3
Parent bin: RNA processing > RNA 3'-end processing > mRNA polyadenylation > Cleavage and Polyadenylation Specificity Factor (CPSF) complex

Genes assigned to this bin (1):
- HPP92_015169
